Oxidative Phosphorylation in Sphingomonas laterariae LNB2
Subsystem of EMBL GEMs Sphingomonas laterariae LNB2, a genome-scale metabolic model of Sphingomonas laterariae LNB2. It holds 21 reactions and 29 genes.
The model file names no subsystems; reactions are grouped by the subsystem or pathway that their identifiers have in BiGG, VMH, KEGG or MetaCyc, so a group may be only a fragment of its pathway.

1. Calcium transport via ABC system (CA2abc), EC 3.6.3.8
   ATP [cytosol] + H2O [cytosol] + Calcium [extracellular space] -> ADP [cytosol] + Calcium [cytosol] + H+ [cytosol] + Phosphate [cytosol]
   Genes: WP_089221277.1

2. Cytochrome oxidase bd (ubiquinol-8: 2 protons) (periplasm) (CYTBDpp)
   2 H+ [cytosol] + 0.5 O2 [cytosol] + Ubiquinol-8 [cytosol] -> H2O [cytosol] + Ubiquinone-8 [cytosol] + 2 H+ [periplasm]
   Genes: WP_089220096.1 and WP_089220097.1

3. Cytochrome oxidase bo3 (ubiquinol-8: 2.5 protons) (CYTBO3)
   2.5 H+ [cytosol] + 0.5 O2 [cytosol] + Ubiquinol-8 [cytosol] -> H2O [cytosol] + Ubiquinone-8 [cytosol] + 2.5 H+ [extracellular space]
   Genes: WP_089218132.1 and WP_089218133.1 and WP_089218134.1 and WP_089218135.1

4. Cytochrome oxidase bo3 (ubiquinol-8: 4 protons) (periplasm) (CYTBO3_4pp)
   4 H+ [cytosol] + 0.5 O2 [cytosol] + Ubiquinol-8 [cytosol] -> H2O [cytosol] + Ubiquinone-8 [cytosol] + 4 H+ [periplasm]
   Genes: WP_089218132.1 and WP_089218133.1 and WP_089218134.1 and WP_089218135.1

5. Glycerol-3-phosphate dehydrogenase (ubiquinone-8) (G3PD5)
   Glycerol 3-phosphate + Ubiquinone-8 -> Dihydroxyacetone phosphate + Ubiquinol-8  (cytosol)
   Genes: WP_089218097.1

6. Glucose dehydrogenase (ubiquinone-8 as acceptor) (GLCDe)
   Ubiquinone-8 [cytosol] + D-Glucose [extracellular space] + H2O [extracellular space] -> Ubiquinol-8 [cytosol] + D-Gluconate [extracellular space] + H+ [extracellular space]
   Genes: WP_089219577.1

7. Glucose dehydrogenase (ubiquinone-8 as acceptor) (periplasm) (GLCDpp)
   Ubiquinone-8 [cytosol] + D-Glucose [periplasm] + H2O [periplasm] -> Ubiquinol-8 [cytosol] + D-Gluconate [periplasm] + H+ [periplasm]
   Genes: WP_089217619.1 or WP_089219577.1 or WP_089220512.1

8. L-Lactate dehydrogenase (ubiquinone) (L_LACD2), EC 1.1.2.3
   L-Lactate + Ubiquinone-8 -> Pyruvate + Ubiquinol-8  (cytosol)
   Genes: WP_089221386.1

9. L-Lactate dehydrogenase (menaquinone) (L_LACD3), EC 1.1.2.3
   L-Lactate + Menaquinone 8 -> Menaquinol 8 + Pyruvate  (cytosol)
   Genes: WP_089221386.1

10. NADH dehydrogenase (menaquinone-8 & 0 protons) (NADH10)
   H+ + Menaquinone 8 + NADH -> Menaquinol 8 + NAD+  (cytosol)
   Genes: WP_089217737.1

11. NADH dehydrogenase (ubiquinone-8 ) (NADH5)
   H+ + NADH + Ubiquinone-8 -> NAD+ + Ubiquinol-8  (cytosol)
   Genes: WP_089220961.1

12. NADPH Quinone Reductase (Ubiquinone-8) (NADPHQR2)
   H+ + NADPH + Ubiquinone-8 -> NADP+ + Ubiquinol-8  (cytosol)
   Genes: WP_089220012.1 or WP_089220550.1

13. NADPH Quinone Reductase (Menaquinone-8) (NADPHQR3)
   H+ + Menaquinone 8 + NADPH -> Menaquinol 8 + NADP+  (cytosol)
   Genes: WP_089217737.1

14. NAD transhydrogenase (NADTRHD), EC 1.6.1.3
   NAD+ + NADPH -> NADH + NADP+  (cytosol)
   Genes: WP_089220232.1 and WP_089220282.1

15. Nitrite Reductase (NADH) (NTRIR2x), EC 1.7.1.4
   5 H+ + 3 NADH + Nitrite -> 2 H2O + 3 NAD+ + Ammonium  (cytosol)
   Genes: WP_089220146.1 and WP_089220201.1

16. QRr
   H+ + NADPH + Ubiquinone -> NADP+ + Ubiquinol  (cytosol)
   Genes: WP_089217863.1

17. NAD(P) transhydrogenase (THD2), EC 1.6.1.1
   NADH [cytosol] + NADP+ [cytosol] + 2 H+ [extracellular space] -> 2 H+ [cytosol] + NAD+ [cytosol] + NADPH [cytosol]
   Genes: WP_089220232.1 and WP_089220282.1

18. NAD(P) transhydrogenase (periplasm) (THD2pp), EC 1.6.1.1
   NADH [cytosol] + NADP+ [cytosol] + 2 H+ [periplasm] -> 2 H+ [cytosol] + NAD+ [cytosol] + NADPH [cytosol]
   Genes: WP_089220232.1 and WP_089220282.1

19. Thioredoxin reductase (NADPH) (TRDR), EC 1.8.1.9
   H+ + NADPH + Oxidized thioredoxin -> NADP+ + Reduced thioredoxin  (cytosol)
   Genes: WP_089218700.1 or WP_089219482.1 or WP_089219935.1 or (WP_089218700.1 and WP_089221107.1)

20. CYO1a
   2 H+ [cytosol] + 2 Ferricytochrome c [cytosol] + Ubiquinol [cytosol] -> 2 H+ [extracellular space] + 2 Ferrocytochrome c C42H53FeN8O6S2 [cytosol] + Ubiquinone [cytosol]

21. CYO1b
   0.5 O2 + 2 Ferrocytochrome c C42H53FeN8O6S2 -> H2O + 2 Ferricytochrome c  (cytosol)
   Genes: WP_089220710.1 and WP_089220711.1 and WP_089220713.1 and WP_089220714.1

Genes: WP_089221277.1, WP_089220710.1, WP_089220711.1, WP_089220713.1, WP_089220714.1, WP_089220096.1, WP_089220097.1, WP_089218132.1, WP_089218133.1, WP_089218134.1, WP_089218135.1, WP_089218097.1, WP_089219577.1, WP_089217619.1, WP_089220512.1, WP_089221386.1, WP_089217737.1, WP_089220961.1, WP_089220012.1, WP_089220550.1, WP_089220232.1, WP_089220282.1, WP_089220146.1, WP_089220201.1, WP_089217863.1, WP_089218700.1, WP_089219482.1, WP_089219935.1, WP_089221107.1